# Caprolactam degradation - Desulfomonile tiedjei
KEGG pathway dti00930
Organism: Desulfomonile tiedjei (Prokaryotes > Bacteria > Thermodesulfobacteriota > Desulfomonile)
Genes are placed on KEGG's reference pathway by orthology. The organism may not use every step.
Class: Metabolism > Xenobiotics biodegradation and metabolism

[Reactions]
5-Carboxy-2-pentenoyl-CoA => (3S)-3-Hydroxyadipyl-CoA. 5-Carboxy-2-pentenoyl-CoA + H2O <=> (3S)-3-Hydroxyadipyl-CoA (R06942, EC 4.2.1.17). Catalysed by 3-hydroxyacyl-CoA dehydrogenase / enoyl-CoA hydratase / 3-hydroxybutyryl-CoA epimerase: Desti_1578.
(3S)-3-Hydroxyadipyl-CoA => 3-Oxoadipyl-CoA. (3S)-3-Hydroxyadipyl-CoA + NAD+ <=> 3-Oxoadipyl-CoA + NADH + H+ (R06941, EC 1.1.1.35). Catalysed by 3-hydroxyacyl-CoA dehydrogenase / enoyl-CoA hydratase / 3-hydroxybutyryl-CoA epimerase: Desti_1578.
